One carbon pool by folate - Cycloclasticus zancles
KEGG pathway cza00670
Organism: Cycloclasticus zancles (Prokaryotes > Bacteria > other Gammaproteobacteria > Cycloclasticus)
Genes are placed on KEGG's reference pathway by orthology. The organism may not use every step.
Class: Metabolism > Metabolism of cofactors and vitamins

C1-unit interconversion, prokaryotes (module M00140, partly present)
1) Tetrahydrofolate <=> 5,10-Methylenetetrahydrofolate. 5,10-Methylenetetrahydrofolate + Glycine + H2O <=> Tetrahydrofolate + L-Serine (R00945, EC 2.1.2.1). Catalysed by glycine hydroxymethyltransferase: glyA (CYCME_0868).
2) 5,10-Methylenetetrahydrofolate <=> 5,10-Methenyltetrahydrofolate. 5,10-Methylenetetrahydrofolate + NADP+ <=> 5,10-Methenyltetrahydrofolate + NADPH (R01220, EC 1.5.1.5). Catalysed by methylenetetrahydrofolate dehydrogenase (NADP+) / methenyltetrahydrofolate cyclohydrolase: folD (CYCME_1491).
3) 5,10-Methenyltetrahydrofolate <=> 10-Formyltetrahydrofolate. 5,10-Methenyltetrahydrofolate + H2O <=> 10-Formyltetrahydrofolate + H+ (R01655, EC 3.5.4.9). Catalysed by methylenetetrahydrofolate dehydrogenase (NADP+) / methenyltetrahydrofolate cyclohydrolase: folD.
4) 10-Formyltetrahydrofolate <=> Tetrahydrofolate. Reaction R00943. No gene is listed for this step.

Further reactions
- 5-Methyltetrahydrofolate <=> Tetrahydrofolate. 5-Methyltetrahydrofolate + L-Homocysteine <=> Tetrahydrofolate + L-Methionine (R00946, EC 2.1.1.13). Catalysed by 5-methyltetrahydrofolate--homocysteine methyltransferase: metH (CYCME_0546).
- Tetrahydrofolate <=> 5,10-Methylenetetrahydrofolate. [Protein]-S8-aminomethyldihydrolipoyllysine + Tetrahydrofolate <=> Dihydrolipoylprotein + 5,10-Methylenetetrahydrofolate + Ammonia (R04125, EC 2.1.2.10). Catalysed by glycine cleavage system T protein (aminomethyltransferase): CYCME_0481.
- 5,10-Methylenetetrahydrofolate <=> Dihydrofolate. dUMP + 5,10-Methylenetetrahydrofolate <=> Dihydrofolate + dTMP (R02101, EC 2.1.1.45). Catalysed by thymidylate synthase: thyA (CYCME_0574).
- Dihydrofolate <=> Tetrahydrofolate. Tetrahydrofolate + NAD+ <=> Dihydrofolate + NADH + H+ (R00936, EC 1.5.1.3). Catalysed by dihydrofolate reductase: dfrA (CYCME_0575).
- Dihydrofolate <=> Tetrahydrofolate. Tetrahydrofolate + NADP+ <=> Dihydrofolate + NADPH + H+ (R00939, EC 1.5.1.3). Catalysed by dihydrofolate reductase: dfrA.
- 5,10-Methylenetetrahydrofolate => 5-Methyltetrahydrofolate. 5-Methyltetrahydrofolate + NAD+ <=> 5,10-Methylenetetrahydrofolate + NADH + H+ (R07168, EC 1.5.1.54). Catalysed by methylenetetrahydrofolate reductase (NADH): CYCME_0264.
- 5,10-Methenyltetrahydrofolate => Folinic acid. Folinic acid <=> 5,10-Methenyltetrahydrofolate + H2O (R02300, EC 2.1.2.10). Catalysed by glycine cleavage system T protein (aminomethyltransferase): CYCME_0481.
- Folinic acid => 5,10-Methenyltetrahydrofolate. ATP + Folinic acid + H+ <=> ADP + Orthophosphate + 5,10-Methenyltetrahydrofolate (R02301, EC 6.3.3.2). Catalysed by 5-formyltetrahydrofolate cyclo-ligase: CYCME_0472.
- 5,10-Methenyltetrahydrofolate => Tetrahydrofolate. 5'-Phosphoribosylglycinamide + 5,10-Methenyltetrahydrofolate + H2O <=> 5'-Phosphoribosyl-N-formylglycinamide + Tetrahydrofolate (R04326, EC 2.1.2.2). Catalysed by phosphoribosylglycinamide formyltransferase 1: purN (CYCME_0168).
- 10-Formyltetrahydrofolate => Tetrahydrofolate. 10-Formyltetrahydrofolate + H2O <=> Formate + Tetrahydrofolate (R00944, EC 3.5.1.10). Catalysed by formyltetrahydrofolate deformylase: purU (CYCME_0561).
- 10-Formyltetrahydrofolate => Tetrahydrofolate. L-Methionyl-tRNA + 10-Formyltetrahydrofolate <=> Tetrahydrofolate + N-Formylmethionyl-tRNA (R03940, EC 2.1.2.9). Catalysed by methionyl-tRNA formyltransferase: CYCME_0319.
- 10-Formyltetrahydrofolate <=> Tetrahydrofolate. 10-Formyltetrahydrofolate + 5'-Phosphoribosylglycinamide <=> Tetrahydrofolate + 5'-Phosphoribosyl-N-formylglycinamide (R04325, EC 2.1.2.2). Catalysed by phosphoribosylglycinamide formyltransferase 1: purN.
- 10-Formyltetrahydrofolate <=> Tetrahydrofolate. 10-Formyltetrahydrofolate + 1-(5'-Phosphoribosyl)-5-amino-4-imidazolecarboxamide <=> Tetrahydrofolate + 1-(5'-Phosphoribosyl)-5-formamido-4-imidazolecarboxamide (R04560, EC 2.1.2.3). Catalysed by phosphoribosylaminoimidazolecarboxamide formyltransferase / IMP cyclohydrolase: purH (CYCME_0595).
- Folate => Tetrahydrofolate. Tetrahydrofolate + 2 NAD+ <=> Folate + 2 NADH + 2 H+ (R00937, EC 1.5.1.3). Catalysed by dihydrofolate reductase: dfrA.
- Folate => Tetrahydrofolate. Tetrahydrofolate + 2 NADP+ <=> Folate + 2 NADPH + 2 H+ (R00940, EC 1.5.1.3). Catalysed by dihydrofolate reductase: dfrA.
- Folate <=> Dihydrofolate. Dihydrofolate + NAD+ <=> Folate + NADH + H+ (R02235, EC 1.5.1.3). Catalysed by dihydrofolate reductase: dfrA.
- Folate <=> Dihydrofolate. Dihydrofolate + NADP+ <=> Folate + NADPH + H+ (R02236, EC 1.5.1.3). Catalysed by dihydrofolate reductase: dfrA.

Modules complete in this genome
- Glycine cleavage system (M00621)
